Clusters of the STRING functional association network
Organism: Caenorhabditis elegans

Germ cell proliferation: inx-14, inx-17, inx-21, inx-22, inx-8, inx-9
Innexin, and ABC transporter family G domain: nhr-165, abcx-1, inx-5, inx-13, inx-12
Galactose oxidase/kelch, beta-propeller, and Innexin: tpra-1, F52D10.2, F52E4.5, inx-20, inx-11
Mostly uncharacterized, incl. Anoctamin, and Thiol protease inhibitor: B0432.14, C16E9.1, C18H7.1, lys-9, ptr-24, klf-3, cpi-2, T10H10.2, spp-9, W01A8.8, anoh-2, Y71H2AM.10
Mixed, incl. Anoctamin, and Thiol protease inhibitor: B0432.14, cpi-2, W01A8.8, anoh-2, Y71H2AM.10
Mixed, incl. Mitochondrial carrier protein, and Pyruvate transport: srp-6, C46C11.2, slc-25A26, F43E2.11, mpc-2, H43I07.1, slc-25A32, K03H6.5, frpr-14, slc-25A10, K11G12.6, R07B7.10, mpc-1, slc-25A21, T23G7.2, Y39A1A.3, slc-25A46, Y71A12C.2
Mitochondrial carrier protein, and Plasma lipoprotein remodeling: C46C11.2, slc-25A26, F43E2.11, H43I07.1, slc-25A32, slc-25A10, K11G12.6, R07B7.10, slc-25A21, Y39A1A.3, slc-25A46
Mixed, incl. Malate transport, and Modified amino acid transmembrane transporter activity: slc-25A26, slc-25A32, slc-25A10, K11G12.6, slc-25A21
Pyruvate transport, and Serpin family: srp-6, mpc-2, K03H6.5, frpr-14, mpc-1
Mixed, incl. Chromosome, telomeric region, and TRAM domain: pot-3, pot-1, gei-6, C25G4.3, ceh-37, C50F2.2, D1044.6, F02C12.1, F10E9.4, F25B5.5, F26F2.7, F26F2.8, F31C3.3, F41H10.3, igeg-2, pot-2, F59E12.9, M60.4, R06A4.2, T12E12.3, W08A12.2, Y50D7A.8, ZK470.2
Mixed, incl. Telomere, and TRAM domain: pot-3, pot-1, ceh-37, F10E9.4, F25B5.5, igeg-2, pot-2, M60.4, R06A4.2, T12E12.3, W08A12.2, ZK470.2
Mixed, incl. TRAM domain, and ssDNA-binding domain of telomere protection protein: pot-3, F10E9.4, F25B5.5, igeg-2, M60.4, W08A12.2, ZK470.2
Negative regulation of telomere maintenance, and Telomere capping: pot-1, ceh-37, pot-2, R06A4.2, T12E12.3
Mixed, incl. K homology domain-like, alpha/beta, and Termination of O-glycan biosynthesis: gei-6, C25G4.3, C50F2.2, D1044.6, F02C12.1, F31C3.3, F41H10.3, F59E12.9
Mixed, incl. Calcium-dependent cysteine-type endopeptidase activity, and Serpentine type 7TM GPCR chemoreceptor Srw: C09E7.4, C25D7.10, rad-26, C36C9.5, D2092.10, F13H8.8, F21C10.6, srw-29, F31E3.2, F32A11.1, srw-34, oac-21, F40E3.6, oac-25, clpr-2, fbxa-185, F59B2.14, srw-94, clpr-3, dhhc-10, K05G3.1, srw-121, srw-120, snf-6, M04F3.4, M70.5, R05A10.8, R07E5.5, clp-2, irld-47, srw-88, T06H11.2, ostf-4, tlp-1, srw-130, ceh-41, srw-33, clpr-1, clp-10, ncs-6, W09H1.3, srw-63, clp-4, clp-3, Y48G8AL.10, srw-40, clpr-4, clp-6, clp-7, irld-61, ZK1098.2, srw-83, srw-101, sdz-38
Mixed, incl. Calcium-dependent cysteine-type endopeptidase activity, and Serpentine type 7TM GPCR chemoreceptor Srw: C09E7.4, C36C9.5, D2092.10, F13H8.8, F21C10.6, srw-29, F32A11.1, srw-34, oac-21, F40E3.6, oac-25, clpr-2, fbxa-185, F59B2.14, srw-94, clpr-3, K05G3.1, srw-121, srw-120, M04F3.4, M70.5, R05A10.8, R07E5.5, clp-2, irld-47, srw-88, T06H11.2, ostf-4, srw-130, srw-33, clpr-1, clp-10, W09H1.3, srw-63, clp-4, clp-3, Y48G8AL.10, srw-40, clpr-4, clp-6, clp-7, irld-61, ZK1098.2, srw-83, srw-101
Mixed, incl. Calcium-dependent cysteine-type endopeptidase activity, and Serpentine type 7TM GPCR chemoreceptor Srw: C09E7.4, C36C9.5, D2092.10, F13H8.8, F21C10.6, F32A11.1, srw-34, oac-21, F40E3.6, clpr-2, fbxa-185, F59B2.14, srw-94, clpr-3, srw-121, srw-120, M04F3.4, M70.5, R05A10.8, clp-2, irld-47, srw-88, srw-130, srw-33, clpr-1, clp-10, W09H1.3, srw-63, clp-4, clp-3, Y48G8AL.10, srw-40, clpr-4, clp-6, clp-7, irld-61, ZK1098.2, srw-83, srw-101
Mixed, incl. Calcium-dependent cysteine-type endopeptidase activity, and Protein C3orf33-like: C09E7.4, C36C9.5, F13H8.8, F21C10.6, F32A11.1, srw-34, oac-21, F40E3.6, clpr-2, srw-94, clpr-3, srw-121, M04F3.4, M70.5, clp-2, irld-47, srw-88, srw-130, srw-33, clpr-1, clp-10, W09H1.3, clp-4, clp-3, Y48G8AL.10, srw-40, clpr-4, clp-6, clp-7, ZK1098.2, srw-83, srw-101
Mixed, incl. Calcium-dependent cysteine-type endopeptidase activity, and Protein C3orf33-like: C09E7.4, F13H8.8, F21C10.6, F32A11.1, oac-21, F40E3.6, clpr-2, clpr-3, srw-121, M04F3.4, clp-2, irld-47, srw-88, srw-130, srw-33, clpr-1, clp-10, clp-4, clp-3, Y48G8AL.10, srw-40, clpr-4, clp-6, clp-7, ZK1098.2, srw-83, srw-101
Mixed, incl. Calcium-dependent cysteine-type endopeptidase activity, and Protein C3orf33-like: F13H8.8, F32A11.1, F40E3.6, clpr-2, clpr-3, M04F3.4, clp-2, srw-130, clpr-1, clp-10, clp-4, clp-3, Y48G8AL.10, srw-40, clpr-4, clp-6, clp-7, ZK1098.2, srw-83, srw-101
RNA polymerase II general transcription initiation factor activity, and Transcription factor TFIIF complex: gtf-2F1, pqn-51, tbp-1, ttb-1, gtf-2A2, gtf-2F2
Calcium-dependent cysteine-type endopeptidase activity, and Serpentine type 7TM GPCR chemoreceptor Srw: F13H8.8, clpr-2, clpr-3, M04F3.4, clp-2, srw-130, clpr-1, clp-10, clp-4, clp-3, srw-40, clpr-4, clp-6, clp-7, srw-83
Calcium-dependent cysteine-type endopeptidase activity: clpr-2, clpr-3, M04F3.4, clp-2, clpr-1, clp-10, clp-4, clp-3, clpr-4, clp-6
Calcium-dependent cysteine-type endopeptidase activity: clpr-3, M04F3.4, clp-2, clp-10, clpr-4
Mixed, incl. Probable methyltransferase-like protein 24, and Mos1 transposase, HTH domain: fbxa-185, srw-120, R05A10.8, srw-63, irld-61
peptidyl-L-cysteine S-palmitoylation, and Zinc finger C2H2-type: C25D7.10, dhhc-10, tlp-1, ceh-41, sdz-38
Mixed, incl. peptidyl-L-cysteine S-palmitoylation, and Peptide alpha-N-acetyltransferase activity: mnm-2, dhhc-7, C17H12.2, dhhc-1, F30F8.10, dhhc-3, dhhc-13, dhhc-6, dhhc-5, zak-1, dhhc-11, Y18H1A.14, irld-55, dhhc-8, Y57G11C.33, Y92H12A.5
peptidyl-L-cysteine S-palmitoylation, and NOD1/2 Signaling Pathway: mnm-2, C17H12.2, dhhc-1, dhhc-3, dhhc-13, dhhc-6, dhhc-5, zak-1, dhhc-11, dhhc-8, Y57G11C.33
peptidyl-L-cysteine S-palmitoylation: dhhc-1, dhhc-13, dhhc-6, dhhc-11, dhhc-8, Y57G11C.33
Mixed, incl. Regulation of gene expression by Hypoxia-inducible Factor, and 7TM GPCR, serpentine receptor class w (Srw): C29F9.8, F07G6.9, srw-41, srw-42, F18C12.4, srh-255, srh-266, oac-26, F56H9.6, scvp-1, srw-142, H12I13.3, srw-32, srw-31, srw-112, srw-108, srx-20, srw-62, srh-258, srh-264, srw-79, irld-50, irld-51, T28C6.7, str-175, Y42H9AR.4, str-66, irld-19, srw-3, irld-66, srw-103
Mixed, incl. Regulation of gene expression by Hypoxia-inducible Factor, and 7TM GPCR, serpentine receptor class w (Srw): C29F9.8, F07G6.9, srw-41, srw-42, F18C12.4, srh-255, srh-266, oac-26, F56H9.6, srw-32, srw-31, srw-112, srw-108, srw-62, srh-258, srh-264, srw-79, irld-50, irld-51, T28C6.7, str-175, Y42H9AR.4, str-66, irld-19, irld-66, srw-103
Mixed, incl. Regulation of gene expression by Hypoxia-inducible Factor, and Serpentine type 7TM GPCR chemoreceptor Srw: C29F9.8, F07G6.9, srw-41, srw-42, F18C12.4, srh-255, srh-266, oac-26, F56H9.6, srw-32, srw-31, srw-108, srw-62, srh-258, srh-264, irld-51, T28C6.7, Y42H9AR.4, str-66, srw-103
Regulation of gene expression by Hypoxia-inducible Factor, and Serpentine type 7TM GPCR chemoreceptor Srw: C29F9.8, srw-41, srw-42, srh-266, oac-26, srw-32, srw-31, srw-62, srh-258, irld-51, str-66
Regulation of gene expression by Hypoxia-inducible Factor, and Serpentine type 7TM GPCR chemoreceptor Srw: srh-266, oac-26, srw-32, srw-31, srw-62, srh-258
Transcription factor TFIID complex: taf-3, taf-13, taf-5, taf-11.3, taf-11.1, taf-7.1, taf-10, taf-11.2, taf-4, taf-9, taf-1, taf-6.1, taf-7.2, taf-2, taf-12, taf-8
Mixed, incl. Mitotic chromosome condensation, and Regulation of gene expression by Hypoxia-inducible Factor: F07G6.9, F18C12.4, F56H9.6, srh-264, T28C6.7, Y42H9AR.4
Transcription factor TFIID complex: taf-3, taf-13, taf-5, taf-10, taf-4, taf-9, taf-1, taf-6.1, taf-2, taf-12, taf-8
Secreted clade V protein, and Serpentine type 7TM GPCR chemoreceptor Srw: scvp-1, srw-142, H12I13.3, srx-20, srw-3
Mixed, incl. DAN, and MAM domain, meprin/A5/mu: odd-1, odd-2, F35B12.10, mam-8, Y37E11B.1
Transcription factor TFIID complex: taf-5, taf-4, taf-9, taf-1, taf-12
